Organism: Maribacter algarum (ex Zhang et al. 2020). Proteins placed by automatic annotation (unreviewed entries).

Other members. Genes: lspA (FEE95_10735, A0A5S3PQM2), lspA (FEE95_07340, A0A5S3PWG6)

Pathway: lipoprotein biosynthesis (signal peptide cleavage) (protein modification) in Maribacter algarum (ex Zhang et al. 2020).
